Organism: Bradyrhizobium icense. Proteins placed by automatic annotation (unreviewed entries).

Sub-pathway: D-alanine from L-alanine
Step 1 of 1: alanine racemase (EC 5.1.1.1). Genes: LMTR13_22775 (A0A1B1USR5)
  L-alanine = D-alanine [RHEA:20249]

Pathway: D-alanine biosynthesis (amino-acid biosynthesis) in Bradyrhizobium icense.
